Campylobacter jejuni ZJB023
===========================

Carbohydrate-active enzymes of this genome, by CAZy family (locus or protein name [GenBank protein]).
Taxonomy ID: 197
Lineage: cellular organisms; Bacteria; Pseudomonadati; Campylobacterota; Epsilonproteobacteria; Campylobacterales; Campylobacteraceae; Campylobacter
Glycoside Hydrolases (GH) in 3 proteins; GlycosylTransferases (GT) in 24 proteins; Carbohydrate Esterases (CE) in 1 proteins; Carbohydrate-Binding Modules (CBM) in 1 proteins

GH23
  G3T44_03970 [QIW73268.1]
GH23+CBM50
  G3T44_03075 [QIW73117.1]
GHnc
  G3T44_07330 [QIW73877.1]
GT2
  G3T44_06815 [QIW73785.1]
  G3T44_06795 [QIW74093.1]
  G3T44_06820 [QIW73786.1]
  G3T44_05340 (PglI) [QIW73512.1]
  G3T44_05405 [QIW73525.1]
GT2+GT2
  G3T44_05375 [QIW73519.1]
GT4
  G3T44_05345 (PglH) [QIW73513.1]
  G3T44_05335 (PglJ) [QIW73511.1]
  G3T44_05380 [QIW73520.1]
  G3T44_05325 (PglA) [QIW73509.1]
GT8
  G3T44_05385 [QIW73521.1]
GT9
  G3T44_05365 (WaaC) [QIW73517.1]
  G3T44_05410 (WaaF) [QIW73526.1]
GT19
  G3T44_01370 [QIW72801.1]
GT28
  G3T44_04910 (MurG) [QIW73430.1]
GT30
  G3T44_03355 [QIW73164.1]
GT51
  G3T44_02420 [QIW72995.1]
GT66
  G3T44_05330 (PglB) [QIW73510.1]
GT107+GT107
  G3T44_06700 [QIW73768.1]
GT119
  G3T44_06080 [QIW73655.1]
  G3T44_04905 (FtsW) [QIW73429.1]
GTnc
  G3T44_06245 (PseG) [QIW73681.1]
  G3T44_06810 [QIW73784.1]
  G3T44_06825 [QIW73787.1]
CE11
  G3T44_00680 [QIW72673.1]